# MAPK signaling pathway - Chanodichthys erythropterus (predatory carp) (part 2 of 2)
KEGG pathway cery04010
Organism: Chanodichthys erythropterus (predatory carp) (Eukaryotes > Animals > Fishes > Cypriniformes)
Derived from the reference map by orthology, which does not show that the pathway is active here.

## Genes
  taok2a (137017426): thousand and one amino acid protein kinase [K04429; EC 2.7.11.1]
  taok3b (137034205): thousand and one amino acid protein kinase [K04429; EC 2.7.11.1]
  taok3a (137034421): thousand and one amino acid protein kinase [K04429; EC 2.7.11.1]
  map2k4b (137007833): dual specificity mitogen-activated protein kinase kinase 4b isoform X1 [K04430; EC 2.7.12.2]
  map2k4a (137017221): dual specificity mitogen-activated protein kinase kinase 4a isoform X1 [K04430; EC 2.7.12.2]
  map2k7 (137031976): dual specificity mitogen-activated protein kinase kinase 7 isoform X1 [K04431; EC 2.7.12.2]
  map2k6 (137007492): dual specificity mitogen-activated protein kinase kinase 6 isoform X1 [K04433; EC 2.7.12.2]
  mapk8ip1a (137015073): mitogen-activated protein kinase 8 interacting protein 1 [K04434]
  mapk8ip1b (137030021): mitogen-activated protein kinase 8 interacting protein 1 [K04434]
  mapk8ip3 (137017464): mitogen-activated protein kinase 8 interacting protein 3 [K04436]
  flna (137009252): (RefSeq) filamin-A [K04437]
  crk (137004517): adapter molecule crk [K04438]
  crkl (137012972): crk-like protein [K04438]
  arrb1 (137004495): beta-arrestin [K04439]
  arrb2a (137028779): beta-arrestin [K04439]
  arrb2b (137031058): beta-arrestin [K04439]
  mapk8b (137008268): mitogen-activated protein kinase 8 isoform X1 [K04440; EC 2.7.11.24]
  mapk9 (137012088): mitogen-activated protein kinase 9 [K04440; EC 2.7.11.24]
  mapk10 (137012171): mitogen-activated protein kinase 10 isoform X1 [K04440; EC 2.7.11.24]
  mapk8a (137020639): mitogen-activated protein kinase 8 isoform X1 [K04440; EC 2.7.11.24]
  zgc:171775 (137009875): STKc_p38 domain-containing protein [K04441; EC 2.7.11.24]
  mapk14b (137021750): mitogen-activated protein kinase 14B isoform X1 [K04441; EC 2.7.11.24]
  mapk12a (137022777): mitogen-activated protein kinase 12 [K04441; EC 2.7.11.24]
  mapk11 (137024298): mitogen-activated protein kinase 11 isoform X1 [K04441; EC 2.7.11.24]
  mapk12b (137024299): mitogen-activated protein kinase 12b isoform X1 [K04441; EC 2.7.11.24]
  mapk13 (137026877): mitogen-activated protein kinase 13 [K04441; EC 2.7.11.24]
  mapk14a (137027121): mitogen-activated protein kinase 14A isoform X1 [K04441; EC 2.7.11.24]
  mapkapk5 (137034721): mitogen-activated protein kinase-activated protein kinase 5 [K04442; EC 2.7.11.1]
  mapkapk2a (137021582): MAP kinase-activated protein kinase 2 isoform X1 [K04443; EC 2.7.11.1]
  mapkapk2b (137026469): MAP kinase-activated protein kinase 2b [K04443; EC 2.7.11.1]
  mapkapk3 (137021459): mitogen-activated protein kinase-activated protein kinase 3 [K04444; EC 2.7.11.1]
  rps6ka5 (137006666): ribosomal protein S6 kinase alpha-5 [K04445; EC 2.7.11.1]
  nfatc1 (137037257): nuclear factor of activated T-cells, cytoplasmic 1 isoform X1 [K04446]
  jun (137019377): transcription factor AP-1 [K04448]
  june (137034610): junE proto-oncogene, AP-1 transcription factor subunit [K04448]
  jund (137002413): transcription factor jun-D [K04449]
  atf2 (137035708): cyclic AMP-dependent transcription factor ATF-2 [K04450]
  137030267: tumor protein p53 [K04451]
  tp53 (137033575): tumor protein p53 [K04451]
  ddit3 (137010851): DNA damage-inducible transcript 3 [K04452]
  max (137019001): Max protein [K04453]
  mef2ca (137028567): MADS-box transcription enhancer factor 2C [K04454]
  mef2cb (137033791): MADS-box transcription enhancer factor 2C [K04454]
  hspb1 (137034676): (RefSeq) heat shock protein beta-1 [K04455]
  akt1 (137006461): RAC-alpha serine/threonine-protein kinase [K04456; EC 2.7.11.1]
  137018700: RAC serine/threonine-protein kinase [K04456; EC 2.7.11.1]
  akt3a (137020466): RAC-gamma serine/threonine-protein kinase [K04456; EC 2.7.11.1]
  akt2 (137023110): RAC-beta serine/threonine-protein kinase [K04456; EC 2.7.11.1]
  akt2l (137028469): v-akt murine thymoma viral oncogene homolog 2, like [K04456; EC 2.7.11.1]
  akt3b (137031545): RAC-gamma serine/threonine-protein kinase [K04456; EC 2.7.11.1]
  ppm1na (137004838): protein phosphatase 1A [K04457; EC 3.1.3.16]
  ppm1nb (137012411): protein phosphatase 1A [K04457; EC 3.1.3.16]
  ppm1ab (137018858): protein phosphatase 1A [K04457; EC 3.1.3.16]
  ppm1aa (137020642): protein phosphatase 1A [K04457; EC 3.1.3.16]
  ptprr (137024636): receptor-type tyrosine-protein phosphatase R [K04458; EC 3.1.3.48]
  dusp4 (137012956): dual specificity protein phosphatase [K04459; EC 3.1.3.16, 3.1.3.48]
  dusp8a (137014476): dual specificity protein phosphatase [K04459; EC 3.1.3.16, 3.1.3.48]
  dusp7 (137021822): dual specificity protein phosphatase [K04459; EC 3.1.3.16, 3.1.3.48]
  dusp16 (137024127): dual specificity protein phosphatase [K04459; EC 3.1.3.16, 3.1.3.48]
  dusp2 (137027239): dual specificity protein phosphatase [K04459; EC 3.1.3.16, 3.1.3.48]
  dusp5 (137029034): dual specificity protein phosphatase [K04459; EC 3.1.3.16, 3.1.3.48]
  ppp5c (137004919): serine/threonine-protein phosphatase 5 [K04460; EC 3.1.3.16]
  ppm1bb (137007696): protein phosphatase 1B [K04461; EC 3.1.3.16]
  ppm1ba (137020472): protein phosphatase 1B [K04461; EC 3.1.3.16]
  mecom (137004299): [histone H3]-lysine9 N-methyltransferase (ecotropic virus integration site 1 protein) [K04462; EC 2.1.1.367]
  map2k5 (137030431): mitogen-activated protein kinase kinase 5 [K04463; EC 2.7.12.2]
  mapk7 (137007634): mitogen-activated protein kinase 7 [K04464; EC 2.7.11.24]
  nr4a1 (137009027): nuclear receptor subfamily 4 group A member 1 [K04465]
  map3k14b (137014323): mitogen-activated protein kinase kinase kinase 14 [K04466; EC 2.7.11.25]
  map3k14a (137017738): mitogen-activated protein kinase kinase kinase 14 [K04466; EC 2.7.11.25]
  chuk (137020554): inhibitor of nuclear factor kappa-B kinase subunit alpha [K04467; EC 2.7.11.10]
  nlk2 (137004474): nemo like kinase [K04468; EC 2.7.11.24]
  nlk1 (137017430): nemo like kinase [K04468; EC 2.7.11.24]
  137020508: nuclear factor of kappa light polypeptide gene enhancer in B-cells 2 [K04469]
  137028548: interleukin 1 beta [K04519]
  137029421: interleukin 1 beta [K04519]
  137029422: interleukin 1 beta [K04519]
  137029423: interleukin 1 beta [K04519]
  137029424: interleukin 1 beta [K04519]
  137004504: insulin [K04526]
  insb (137008206): LOW QUALITY PROTEIN: preproinsulin b [K04526]
  ins (137034409): insulin [K04526]
  insra (137002739): insulin receptor a isoform X1 [K04527; EC 2.7.10.1]
  137027851: insulin receptor [K04527; EC 2.7.10.1]
  tgfbr1a (137002390): TGF-beta receptor type-1a isoform X1 [K04674; EC 2.7.11.30]
  tgfbr1b (137014441): TGF-beta receptor type-1b isoform X1 [K04674; EC 2.7.11.30]
  il1rap (137004141): interleukin-1 receptor accessory protein [K04723]
  myd88 (137013841): myeloid differentiation primary response protein MyD88 [K04729]
  irak1 (137026848): interleukin-1 receptor-associated kinase 1 [K04730; EC 2.7.11.1]
  irak4 (137015448): interleukin-1 receptor-associated kinase 4 [K04733; EC 2.7.11.1]
  rela (137030508): transcription factor p65 [K04735]
  cacna1bb (137013232): voltage-dependent N-type calcium channel subunit alpha-1B [K04849]
  cacna1ba (137034755): calcium channel, voltage-dependent, N type, alpha 1B subunit, a [K04849]
  cacna1c (137024507): voltage-dependent L-type calcium channel subunit alpha-1C isoform X1 [K04850]
  cacna1da (137021437): calcium channel, voltage-dependent, L type, alpha 1D subunit, a isoform X1 [K04851]
  cacna1db (137026710): LOW QUALITY PROTEIN: voltage-dependent L-type calcium channel subunit alpha-1D [K04851]
  cacna1eb (137003513): voltage-dependent R-type calcium channel subunit alpha-1E isoform X1 [K04852]
  cacna1ea (137026289): voltage-dependent calcium channel R type alpha-1E [K04852]
  cacna1fb (137026362): calcium channel, voltage-dependent, L type, alpha 1F subunit [K04853]
  cacna1fa (137026591): voltage-dependent L-type calcium channel subunit alpha-1D [K04853]
  cacna1g (137007330): voltage-dependent T-type calcium channel subunit alpha-1G isoform X1 [K04854]
  137012461: voltage-dependent calcium channel T type alpha-1H [K04855]
  cacna1ha (137017758): voltage-dependent T-type calcium channel subunit alpha-1H isoform X1 [K04855]
  cacna1ia (137017535): voltage-dependent T-type calcium channel subunit alpha-1I isoform X1 [K04856]
  cacna1sb (137027151): calcium channel, voltage-dependent, L type, alpha 1S subunit, b [K04857]
  cacna1sa (137028262): calcium channel, voltage-dependent, L type, alpha 1S subunit, a [K04857]
  137022919: voltage-dependent calcium channel alpha-2/delta-1 [K04858]
  cacna2d1a (137024487): voltage-dependent calcium channel subunit alpha-2/delta-1a [K04858]
  cacna2d2a (137010626): voltage-dependent calcium channel subunit alpha-2/delta-2a isoform X1 [K04859]
  cacna2d2b (137029249): voltage-dependent calcium channel subunit alpha-2/delta-2b isoform X1 [K04859]
  cacna2d3 (137020991): voltage-dependent calcium channel subunit alpha-2/delta-3 [K04860]
  cacna2d3a (137027389): voltage-dependent calcium channel subunit alpha-2/delta-3 [K04860]
  cacna2d4b (137015079): voltage-dependent calcium channel subunit alpha-2/delta-4 [K04861]
  cacna2d4a (137024601): voltage-dependent calcium channel subunit alpha-2/delta-4 [K04861]
  cacnb1 (137017468): voltage-dependent L-type calcium channel subunit beta-1 isoform X1 [K04862]
  cacnb2a (137030029): voltage-dependent L-type calcium channel subunit beta-2a isoform X1 [K04863]
  cacnb3a (137008884): voltage-dependent L-type calcium channel subunit beta-3a [K04864]
  cacnb3b (137008938): voltage-dependent L-type calcium channel subunit beta-4 [K04864]
  cacnb4b (137010651): voltage-dependent L-type calcium channel subunit beta-4b isoform X1 [K04865]
  cacnb4a (137035408): voltage-dependent L-type calcium channel subunit beta-4a isoform X1 [K04865]
  cacng1a (137010901): calcium channel, voltage-dependent, gamma subunit 1a isoform X1 [K04866]
  cacng1b (137013330): voltage-dependent calcium channel gamma-1 subunit [K04866]
  137011130: voltage-dependent calcium channel gamma-2 [K04867]
  cacng2a (137011417): calcium channel, voltage-dependent, gamma subunit 2a [K04867]
  cacng3b (137012294): voltage-dependent calcium channel gamma-3 subunit [K04868]
  cacng3a (137032538): voltage-dependent calcium channel gamma-3 subunit [K04868]
  cacng4a (137010951): voltage-dependent calcium channel gamma-4 subunit [K04869]
  cacng4b (137013322): calcium channel, voltage-dependent, gamma subunit 4b [K04869]
  cacng5a (137010900): calcium channel, voltage-dependent, gamma subunit 5a [K04870]
  cacng5b (137017999): voltage-dependent calcium channel gamma-5 subunit [K04870]
  cacng6b (137031822): voltage-dependent calcium channel gamma-6 subunit [K04871]
  cacng6a (137037858): calcium channel, voltage-dependent, gamma subunit 6a [K04871]
  cacng7b (137025686): voltage-dependent calcium channel gamma-7 subunit [K04872]
  cacng7a (137037915): calcium channel, voltage-dependent, gamma subunit 7a isoform X1 [K04872]
  cacng8b (137025702): voltage-dependent calcium channel gamma-4 subunit [K04873]
  cacng8a (137037630): calcium channel, voltage-dependent, gamma subunit 8a [K04873]
  erbb2 (137007326): receptor tyrosine-protein kinase erbB-2 isoform X1 [K05083; EC 2.7.10.1]
  erbb3b (137008704): receptor tyrosine-protein kinase erbB-3b [K05084; EC 2.7.10.1]
  erbb3a (137011682): receptor tyrosine-protein kinase erbB-3a isoform X1 [K05084; EC 2.7.10.1]
  erbb4a (137031449): receptor tyrosine-protein kinase erbB-4 [K05085; EC 2.7.10.1]
  137032937: receptor tyrosine-protein kinase erbB-4 [K05085; EC 2.7.10.1]
  137035332: receptor tyrosine-protein kinase erbB-4 [K05085; EC 2.7.10.1]
  igf1ra (137023373): insulin-like growth factor 1a receptor isoform X1 [K05087; EC 2.7.10.1]
  igf1rb (137030840): insulin-like growth factor 1b receptor isoform X1 [K05087; EC 2.7.10.1]
  pdgfrb (137020759): platelet-derived growth factor receptor beta [K05089; EC 2.7.10.1]
  csf1rb (137012714): macrophage colony-stimulating factor 1 receptor isoform X1 [K05090; EC 2.7.10.1]
  csf1ra (137021502): macrophage colony-stimulating factor 1 receptor isoform X1 [K05090; EC 2.7.10.1]
  kita (137018883): proto-oncogene tyrosine-protein kinase Kit [K05091; EC 2.7.10.1]
  kitb (137031967): proto-oncogene tyrosine-protein kinase Kit [K05091; EC 2.7.10.1]
  flt3 (137013650): fms-related tyrosine kinase 3 [K05092; EC 2.7.10.1]
  fgfr2 (137020284): fibroblast growth factor receptor 2 isoform X1 [K05093; EC 2.7.10.1]
  fgfr3 (137020362): fibroblast growth factor receptor 3 isoform X1 [K05094; EC 2.7.10.1]
  fgfr4 (137012077): fibroblast growth factor receptor 4 isoform X1 [K05095; EC 2.7.10.1]
  flt1 (137014337): vascular endothelial growth factor receptor 1 isoform X1 [K05096; EC 2.7.10.1]
  kdrl (137021037): vascular endothelial growth factor receptor kdr-like isoform X1 [K05096; EC 2.7.10.1]
  flt4 (137019364): vascular endothelial growth factor receptor 3 isoform X1 [K05097; EC 2.7.10.1]
  kdr (137018882): vascular endothelial growth factor receptor 2 isoform X1 [K05098; EC 2.7.10.1]
  met (137015501): hepatocyte growth factor receptor isoform X1 [K05099; EC 2.7.10.1]
  epha2b (137008742): Eph receptor A2 [K05103; EC 2.7.10.1]
  epha2a (137011663): Eph receptor A2 [K05103; EC 2.7.10.1]
  tek (137034052): endothelial-specific receptor tyrosine kinase [K05121; EC 2.7.10.1]
  ret (137020566): proto-oncogene tyrosine-protein kinase receptor Ret [K05126; EC 2.7.10.1]
  vegfab (137024303): vascular endothelial growth factor Ab isoform X1 [K05448]
  vegfaa (137030003): vascular endothelial growth factor A-A isoform X1 [K05448]
  vegfd (137021495): vascular endothelial growth factor D isoform X1 [K05449]
  vegfc (137032141): vascular endothelial growth factor C isoform X1 [K05449]
  pdgfd (137005314): platelet-derived growth factor D isoform X1 [K05450]
  pdgfc (137014315): platelet-derived growth factor C isoform X1 [K05450]
  gdnfa (137029348): glial cell line-derived neurotrophic factor [K05452]
  gdnfb (137035007): glial cell line-derived neurotrophic factor [K05452]
  csf1a (137021099): macrophage colony-stimulating factor 1a [K05453]
  igf1 (137024432): insulin-like growth factor I [K05459]
  hgfb (137023247): hepatocyte growth factor [K05460]
  hgfa (137023946): hepatocyte growth factor a isoform X1 [K05460]
  kitlga (137014708): KIT ligand [K05461]
  kitlgb (137024414): KIT ligand [K05461]
  efna3a (137002014): ephrin-A [K05462]
  efna2a (137003538): ephrin-A [K05462]
  efna5a (137012612): ephrin-A [K05462]
  137021159: ephrin-A [K05462]
  efna5b (137026188): ephrin-A [K05462]
  efna3b (137027683): ephrin-A [K05462]
  si:dkey-246i14.3 (137027689): ephrin-A [K05462]
  efna1b (137035844): ephrin-A [K05462]
  efna1a (137037287): ephrin-A [K05462]
  137024828: angiopoietin 1 [K05465]
  angpt1 (137037581): angiopoietin 1 [K05465]
  angpt2a (137020271): angiopoietin 2 [K05466]
  angpt2b (137037460): angiopoietin 2 [K05466]
  cdc25b (137019952): M-phase inducer phosphatase 2 [K05866; EC 3.1.3.48]
  ppp3r1a (137020809): calcineurin subunit B type 1 [K06268]
  ppp3r1b (137031842): calcineurin subunit B type 1b [K06268]
  ikbkb (137026791): inhibitor of nuclear factor kappa-B kinase subunit beta [K07209; EC 2.7.11.10]
  ikbkg (137009531): NF-kappa-B essential modulator [K07210]
  kras (137015480): GTPase KRas isoform X1 [K07827]
  zgc:55558 (137017475): GTPase KRas [K07827]
  nras (137026886): GTPase NRas [K07828]
  rras (137017621): ras-related protein R-Ras [K07830]
  rras2 (137030523): ras-related protein R-Ras2 isoform X1 [K07830]
  mrasb (137027832): ras-related protein M-Ras [K07831]
  mrasa (137035719): ras-related protein M-Ras isoform X1 [K07831]
  rap1b (137024478): (RefSeq) ras-related protein Rap-1b [K07836]
  rac2 (137017540): Ras-related C3 botulinum toxin substrate 2 [K07860]
  rac3b (137007390): Ras-related C3 botulinum toxin substrate 3 [K07861]
  rac3a (137017713): Ras-related C3 botulinum toxin substrate 3 [K07861]
  rapgef2b (137022176): Rap guanine nucleotide exchange factor 2 [K08018]
  rapgef2a (137031469): Rap guanine nucleotide exchange factor 2 [K08018]
  nf1a (137005269): neurofibromin 1 [K08052]
  nf1b (137028628): neurofibromin 1 [K08052]
  rasa2 (137023104): Ras GTPase-activating protein 2 [K08053]
  tgfa (137011258): protransforming growth factor alpha [K08774]
  araf (137033785): serine/threonine-protein kinase A-Raf [K08845; EC 2.7.11.1]
  relb (137004868): transcription factor RelB [K09253]
  rasgrf2a (137028501): Ras-specific guanine nucleotide-releasing factor 2 [K12326]
  rasgrf2b (137034381): Ras-specific guanine nucleotide-releasing factor 2 [K12326]
  rasgrp2 (137012566): RAS guanyl-releasing protein 2 [K12361]
  137030025: RAS guanyl-releasing protein 2 [K12361]
  rasgrp3 (137006155): RAS guanyl-releasing protein 3 [K12362]
  tgfb1a (137004117): transforming growth factor, beta 1a [K13375]
  tgfb1b (137012525): transforming growth factor beta-1 proprotein [K13375]
  tgfb5 (137018511): transforming growth factor beta-2 proprotein [K13376]
  tgfb2 (137029998): transforming growth factor beta-2 proprotein [K13376]
  tgfb3 (137007180): transforming growth factor beta-3 proprotein isoform X1 [K13377]
  igf2b (137014663): insulin-like growth factor 2b [K13769]
  igf2a (137030324): insulin-like growth factor 2a isoform X1 [K13769]
  pla2g4aa (137002321): cytosolic phospholipase A2 [K16342; EC 3.1.1.4]
  pla2g4f.2 (137006273): cytosolic phospholipase A2 delta [K16342; EC 3.1.1.4]
  pla2g4f.1 (137006766): cytosolic phospholipase A2 zeta [K16342; EC 3.1.1.4]
  pla2g4ab (137019074): cytosolic phospholipase A2 isoform X1 [K16342; EC 3.1.1.4]
  137033892: cytosolic phospholipase A2 [K16342; EC 3.1.1.4]
  137033991: cytosolic phospholipase A2 [K16342; EC 3.1.1.4]
  137034085: cytosolic phospholipase A2 [K16342; EC 3.1.1.4]
  137035008: cytosolic phospholipase A2 [K16342; EC 3.1.1.4]
  137035015: cytosolic phospholipase A2 [K16342; EC 3.1.1.4]
  137035016: cytosolic phospholipase A2 [K16342; EC 3.1.1.4]
  137035017: cytosolic phospholipase A2 [K16342; EC 3.1.1.4]
  137035018: cytosolic phospholipase A2 [K16342; EC 3.1.1.4]
  137035020: cytosolic phospholipase A2 [K16342; EC 3.1.1.4]
  137035021: cytosolic phospholipase A2 [K16342; EC 3.1.1.4]
  137035022: cytosolic phospholipase A2 [K16342; EC 3.1.1.4]
  137035023: cytosolic phospholipase A2 [K16342; EC 3.1.1.4]
  137035024: cytosolic phospholipase A2 [K16342; EC 3.1.1.4]
  137035025: cytosolic phospholipase A2 [K16342; EC 3.1.1.4]
  137035029: cytosolic phospholipase A2 [K16342; EC 3.1.1.4]
  137035030: cytosolic phospholipase A2 [K16342; EC 3.1.1.4]
  137035031: cytosolic phospholipase A2 [K16342; EC 3.1.1.4]
  rps6ka4 (137033640): ribosomal protein S6 kinase alpha-4 [K16510; EC 2.7.11.1]
  pgfb (137006996): placenta growth factor [K16859]
  pgfa (137018662): placenta growth factor [K16859]
  nfatc3b (137014472): nuclear factor of activated T-cells, cytoplasmic 3 isoform X1 [K17333]
  nfatc3a (137031362): nuclear factor of activated T-cells, cytoplasmic 3 isoform X1 [K17333]
  pdgfba (137029039): platelet-derived growth factor beta polypeptide a [K17386]
  map3k21 (137020520): mitogen-activated protein kinase kinase kinase MLK4 [K17534; EC 2.7.11.25]
  dusp3b (137004630): dual specificity protein phosphatase 3 [K17614; EC 3.1.3.16, 3.1.3.48]
  dusp3a (137007707): dual specificity protein phosphatase 3 [K17614; EC 3.1.3.16, 3.1.3.48]
  ptpn5 (137030719): tyrosine-protein phosphatase non-receptor type 5 [K18018; EC 3.1.3.48]
  fgf1a (137004626): putative fibroblast growth factor 1 [K18496]
  fgf1b (137012913): fibroblast growth factor 1b [K18496]
  fgf2 (137027198): fibroblast growth factor 2 isoform X1 [K18497]
  prkcbb (137017725): protein kinase C beta type isoform X1 [K19662; EC 2.7.11.13]
  prkcba (137033110): protein kinase C, beta a isoform X1 [K19662; EC 2.7.11.13]
  prkcg (137025670): protein kinase C alpha type [K19663; EC 2.7.11.13]
  dusp10 (137019238): dual specificity protein phosphatase 10 [K20216; EC 3.1.3.16, 3.1.3.48]
  dusp1 (137019374): dual specificity protein phosphatase 1 [K21278; EC 3.1.3.16, 3.1.3.48]
  dusp6 (137015189): dual specificity protein phosphatase 6 [K21946; EC 3.1.3.16, 3.1.3.48]
  fgf23 (137023777): fibroblast growth factor 23 [K22428]
  fgf21 (137011433): fibroblast growth factor 21 [K22429]
  fgf19 (137030919): fibroblast growth factor 19 [K22603]
  137003692: neurturin [K25414]
  nrtn (137021194): neurturin [K25414]
  137002730: artemin [K25415]
